One subsystem of Path2Models BMID000000140253, a genome-scale metabolic model of Rahnella sp. (strain Y9602): 2 reactions and 3 genes.
The model assigns no subsystems; reactions are grouped by the KEGG pathway of their KEGG reaction, so a group may be only a fragment of its pathway. Arrows are two-way because the pipeline did not curate directions.

1. (S)-3-hydroxyacyl-CoA:NAD+ oxidoreductase, EC 1.1.1.157, 1.1.1.35
   H(+) + NADH(2-) + 3-oxoadipyl-CoA(5-) <-> 3-hydroxyadipyl-CoA + NAD(+)  (intracellular)
   Genes: Rahaq_2362 or Rahaq_1207 or Rahaq_4149
   KEGG R06941

2. (3S)-3-hydroxyacyl-CoA hydro-lyase, EC 4.2.1.17
   H2O + 2,3-didehydroadipoyl-CoA <-> 3-hydroxyadipyl-CoA  (intracellular)
   Genes: Rahaq_1207 or Rahaq_4149
   KEGG R06942

Subsystem: Caprolactam degradation